Regulon: Thhalv10009328m.g targets
Species: Eutrema salsugineum
Database: PlantRegMap
Method: promoter scan with the factor's binding motif, no further support

Genes with the motif in their promoter (1101):
Thhalv10018369m.g, Thhalv10002236m.g, Thhalv10009747m.g, Thhalv10021884m.g, Thhalv10010890m.g, Thhalv10003028m.g, Thhalv10015290m.g, Thhalv10000057m.g, Thhalv10010099m.g, Thhalv10009945m.g, Thhalv10029108m.g, Thhalv10013459m.g, Thhalv10008448m.g, Thhalv10006650m.g, Thhalv10027338m.g, Thhalv10021386m.g, Thhalv10010194m.g, Thhalv10021274m.g, Thhalv10002092m.g, Thhalv10007278m.g, Thhalv10026834m.g, Thhalv10026892m.g, Thhalv10007949m.g, Thhalv10009968m.g, Thhalv10027583m.g,
Thhalv10011651m.g, Thhalv10016819m.g, Thhalv10000280m.g, Thhalv10009927m.g, Thhalv10001745m.g, Thhalv10011028m.g, Thhalv10000790m.g, Thhalv10011133m.g, Thhalv10000413m.g, Thhalv10011252m.g, Thhalv10007924m.g, Thhalv10009980m.g, Thhalv10006422m.g, Thhalv10021451m.g, Thhalv10004705m.g, Thhalv10023076m.g, Thhalv10028904m.g, Thhalv10001802m.g, Thhalv10014262m.g, Thhalv10017113m.g, Thhalv10025415m.g, Thhalv10000578m.g, Thhalv10017726m.g, Thhalv10001825m.g, Thhalv10013664m.g,
Thhalv10000534m.g, Thhalv10024346m.g, Thhalv10015654m.g, Thhalv10018192m.g, Thhalv10014221m.g, Thhalv10028347m.g, Thhalv10007732m.g, Thhalv10015536m.g, Thhalv10011364m.g, Thhalv10020435m.g, Thhalv10017203m.g, Thhalv10027267m.g, Thhalv10020299m.g, Thhalv10021129m.g, Thhalv10017362m.g, Thhalv10025961m.g, Thhalv10022630m.g, Thhalv10018478m.g, Thhalv10026976m.g, Thhalv10023122m.g, Thhalv10022596m.g, Thhalv10015497m.g, Thhalv10005348m.g, Thhalv10024193m.g, Thhalv10018050m.g,
Thhalv10022150m.g, Thhalv10027829m.g, Thhalv10007025m.g, Thhalv10019587m.g, Thhalv10025254m.g, Thhalv10000828m.g, Thhalv10007427m.g, Thhalv10016112m.g, Thhalv10026660m.g, Thhalv10027124m.g, Thhalv10019994m.g, Thhalv10012185m.g, Thhalv10013438m.g, Thhalv10021425m.g, Thhalv10018366m.g, Thhalv10012269m.g, Thhalv10007445m.g, Thhalv10017205m.g, Thhalv10018583m.g, Thhalv10014816m.g, Thhalv10026305m.g, Thhalv10006200m.g, Thhalv10023760m.g, Thhalv10012394m.g, Thhalv10003431m.g,
Thhalv10002792m.g, Thhalv10000430m.g, Thhalv10017045m.g, Thhalv10027384m.g, Thhalv10019636m.g, Thhalv10022004m.g, Thhalv10012150m.g, Thhalv10002665m.g, Thhalv10025473m.g, Thhalv10006107m.g, Thhalv10000670m.g, Thhalv10002018m.g, Thhalv10028898m.g, Thhalv10006599m.g, Thhalv10005014m.g, Thhalv10005810m.g, Thhalv10016366m.g, Thhalv10017468m.g, Thhalv10026059m.g, Thhalv10026632m.g, Thhalv10002690m.g, Thhalv10002902m.g, Thhalv10002333m.g, Thhalv10027818m.g, Thhalv10015031m.g,
Thhalv10026760m.g, Thhalv10017440m.g, Thhalv10019462m.g, Thhalv10001228m.g, Thhalv10016782m.g, Thhalv10004086m.g, Thhalv10020821m.g, Thhalv10029107m.g, Thhalv10012771m.g, Thhalv10019682m.g, Thhalv10027569m.g, Thhalv10004545m.g, Thhalv10017144m.g, Thhalv10016525m.g, Thhalv10009440m.g, Thhalv10010059m.g, Thhalv10022165m.g, Thhalv10014154m.g, Thhalv10028032m.g, Thhalv10001098m.g, Thhalv10013183m.g, Thhalv10020287m.g, Thhalv10008144m.g, Thhalv10029035m.g, Thhalv10005616m.g,
Thhalv10011010m.g, Thhalv10027555m.g, Thhalv10012403m.g, Thhalv10003357m.g, Thhalv10023149m.g, Thhalv10002403m.g, Thhalv10026858m.g, Thhalv10009408m.g, Thhalv10023833m.g, Thhalv10027786m.g, Thhalv10012491m.g, Thhalv10012492m.g, Thhalv10028706m.g, Thhalv10000523m.g, Thhalv10021628m.g, Thhalv10022773m.g, Thhalv10000836m.g, Thhalv10011812m.g, Thhalv10022163m.g, Thhalv10007550m.g, Thhalv10001044m.g, Thhalv10006206m.g, Thhalv10019495m.g, Thhalv10000920m.g, Thhalv10010245m.g,
Thhalv10011937m.g, Thhalv10028553m.g, Thhalv10024657m.g, Thhalv10020240m.g, Thhalv10027442m.g, Thhalv10007792m.g, Thhalv10002892m.g, Thhalv10022443m.g, Thhalv10021309m.g, Thhalv10015025m.g, Thhalv10020955m.g, Thhalv10001558m.g, Thhalv10007356m.g, Thhalv10015877m.g, Thhalv10027406m.g, Thhalv10016160m.g, Thhalv10027211m.g, Thhalv10011350m.g, Thhalv10002153m.g, Thhalv10000293m.g, Thhalv10007293m.g, Thhalv10010675m.g, Thhalv10009912m.g, Thhalv10026175m.g, Thhalv10015189m.g,
Thhalv10025849m.g, Thhalv10020925m.g, Thhalv10006559m.g, Thhalv10002491m.g, Thhalv10029396m.g, Thhalv10027398m.g, Thhalv10007091m.g, Thhalv10003166m.g, Thhalv10020972m.g, Thhalv10024880m.g, Thhalv10003356m.g, Thhalv10013695m.g, Thhalv10001541m.g, Thhalv10014321m.g, Thhalv10021481m.g, Thhalv10011251m.g, Thhalv10002599m.g, Thhalv10008245m.g, Thhalv10022083m.g, Thhalv10019531m.g, Thhalv10000257m.g, Thhalv10011432m.g, Thhalv10001040m.g, Thhalv10007138m.g, Thhalv10004591m.g,
Thhalv10029132m.g, Thhalv10018349m.g, Thhalv10007602m.g, Thhalv10020676m.g, Thhalv10009456m.g, Thhalv10021457m.g, Thhalv10005682m.g, Thhalv10027624m.g, Thhalv10021056m.g, Thhalv10027061m.g, Thhalv10005991m.g, Thhalv10011754m.g, Thhalv10004078m.g, Thhalv10019302m.g, Thhalv10011597m.g, Thhalv10005088m.g, Thhalv10007728m.g, Thhalv10019268m.g, Thhalv10028868m.g, Thhalv10008838m.g, Thhalv10001970m.g, Thhalv10010315m.g, Thhalv10012868m.g, Thhalv10003667m.g, Thhalv10015336m.g,
Thhalv10012239m.g, Thhalv10002461m.g, Thhalv10011740m.g, Thhalv10016696m.g, Thhalv10003117m.g, Thhalv10011479m.g, Thhalv10026245m.g, Thhalv10020428m.g, Thhalv10027687m.g, Thhalv10019475m.g, Thhalv10029223m.g, Thhalv10015444m.g, Thhalv10026329m.g, Thhalv10017689m.g, Thhalv10002197m.g, Thhalv10022606m.g, Thhalv10014794m.g, Thhalv10008312m.g, Thhalv10009992m.g, Thhalv10005317m.g, Thhalv10015473m.g, Thhalv10029064m.g, Thhalv10015825m.g, Thhalv10018922m.g, Thhalv10009781m.g,
Thhalv10002064m.g, Thhalv10029530m.g, Thhalv10013823m.g, Thhalv10015849m.g, Thhalv10002828m.g, Thhalv10008694m.g, Thhalv10027188m.g, Thhalv10023699m.g, Thhalv10000568m.g, Thhalv10023917m.g, Thhalv10028393m.g, Thhalv10008721m.g, Thhalv10015762m.g, Thhalv10019520m.g, Thhalv10007819m.g, Thhalv10023140m.g, Thhalv10005108m.g, Thhalv10001262m.g, Thhalv10018171m.g, Thhalv10007712m.g, Thhalv10011966m.g, Thhalv10023250m.g, Thhalv10005240m.g, Thhalv10006733m.g, Thhalv10000230m.g,
Thhalv10006472m.g, Thhalv10027076m.g, Thhalv10025469m.g, Thhalv10015529m.g, Thhalv10001750m.g, Thhalv10004936m.g, Thhalv10010148m.g, Thhalv10003043m.g, Thhalv10006606m.g, Thhalv10005102m.g, Thhalv10012338m.g, Thhalv10005454m.g, Thhalv10016181m.g, Thhalv10006479m.g, Thhalv10022158m.g, Thhalv10022455m.g, Thhalv10017945m.g, Thhalv10002742m.g, Thhalv10012241m.g, Thhalv10022151m.g, Thhalv10010930m.g, Thhalv10020286m.g, Thhalv10015630m.g, Thhalv10003381m.g, Thhalv10012140m.g,
Thhalv10017206m.g, Thhalv10023949m.g, Thhalv10029102m.g, Thhalv10000080m.g, Thhalv10015518m.g, Thhalv10012665m.g, Thhalv10018403m.g, Thhalv10000176m.g, Thhalv10010264m.g, Thhalv10016102m.g, Thhalv10026999m.g, Thhalv10025871m.g, Thhalv10018059m.g, Thhalv10025112m.g, Thhalv10024755m.g, Thhalv10019316m.g, Thhalv10014438m.g, Thhalv10015792m.g, Thhalv10021555m.g, Thhalv10027323m.g, Thhalv10019628m.g, Thhalv10007287m.g, Thhalv10021852m.g, Thhalv10009723m.g, Thhalv10024857m.g,
Thhalv10018745m.g, Thhalv10022860m.g, Thhalv10011343m.g, Thhalv10023629m.g, Thhalv10021266m.g, Thhalv10008437m.g, Thhalv10000837m.g, Thhalv10002256m.g, Thhalv10007542m.g, Thhalv10023538m.g, Thhalv10025677m.g, Thhalv10022089m.g, Thhalv10001961m.g, Thhalv10011362m.g, Thhalv10023141m.g, Thhalv10015005m.g, Thhalv10000776m.g, Thhalv10015367m.g, Thhalv10020094m.g, Thhalv10024754m.g, Thhalv10012621m.g, Thhalv10018093m.g, Thhalv10028377m.g, Thhalv10009943m.g, Thhalv10011453m.g,
Thhalv10015680m.g, Thhalv10023021m.g, Thhalv10010952m.g, Thhalv10026798m.g, Thhalv10023243m.g, Thhalv10012124m.g, Thhalv10007501m.g, Thhalv10002948m.g, Thhalv10013162m.g, Thhalv10013076m.g, Thhalv10018881m.g, Thhalv10029212m.g, Thhalv10000075m.g, Thhalv10025096m.g, Thhalv10023590m.g, Thhalv10027579m.g, Thhalv10000361m.g, Thhalv10029472m.g, Thhalv10027299m.g, Thhalv10022478m.g, Thhalv10015600m.g, Thhalv10000112m.g, Thhalv10000673m.g, Thhalv10022566m.g, Thhalv10027046m.g,
Thhalv10018389m.g, Thhalv10015461m.g, Thhalv10015695m.g, Thhalv10024005m.g, Thhalv10028025m.g, Thhalv10024564m.g, Thhalv10008398m.g, Thhalv10029338m.g, Thhalv10015376m.g, Thhalv10018617m.g, Thhalv10021595m.g, Thhalv10029473m.g, Thhalv10003065m.g, Thhalv10019098m.g, Thhalv10022826m.g, Thhalv10021377m.g, Thhalv10002819m.g, Thhalv10014471m.g, Thhalv10020478m.g, Thhalv10002233m.g, Thhalv10007702m.g, Thhalv10002193m.g, Thhalv10019150m.g, Thhalv10006291m.g, Thhalv10029438m.g,
Thhalv10001917m.g, Thhalv10000072m.g, Thhalv10008700m.g, Thhalv10021610m.g, Thhalv10027092m.g, Thhalv10002833m.g, Thhalv10003309m.g, Thhalv10021925m.g, Thhalv10000053m.g, Thhalv10002677m.g, Thhalv10024062m.g, Thhalv10029328m.g, Thhalv10012209m.g, Thhalv10022174m.g, Thhalv10008530m.g, Thhalv10011376m.g, Thhalv10009475m.g, Thhalv10025944m.g, Thhalv10003913m.g, Thhalv10017881m.g, Thhalv10007899m.g, Thhalv10002896m.g, Thhalv10002285m.g, Thhalv10017194m.g, Thhalv10002771m.g,
Thhalv10025717m.g, Thhalv10020584m.g, Thhalv10024229m.g, Thhalv10014433m.g, Thhalv10014778m.g, Thhalv10022726m.g, Thhalv10008546m.g, Thhalv10016260m.g, Thhalv10029211m.g, Thhalv10000083m.g, Thhalv10007020m.g, Thhalv10023995m.g, Thhalv10013686m.g, Thhalv10012568m.g, Thhalv10027050m.g, Thhalv10017841m.g, Thhalv10007548m.g, Thhalv10016975m.g, Thhalv10004418m.g, Thhalv10004116m.g, Thhalv10010476m.g, Thhalv10013576m.g, Thhalv10023507m.g, Thhalv10005979m.g, Thhalv10011634m.g,
Thhalv10008668m.g, Thhalv10003389m.g, Thhalv10023968m.g, Thhalv10009897m.g, Thhalv10006956m.g, Thhalv10020167m.g, Thhalv10011143m.g, Thhalv10022914m.g, Thhalv10002235m.g, Thhalv10019718m.g, Thhalv10024427m.g, Thhalv10016036m.g, Thhalv10014956m.g, Thhalv10022101m.g, Thhalv10015125m.g, Thhalv10022618m.g, Thhalv10028626m.g, Thhalv10006149m.g, Thhalv10000816m.g, Thhalv10013050m.g, Thhalv10025406m.g, Thhalv10023758m.g, Thhalv10022661m.g, Thhalv10016481m.g, Thhalv10008335m.g,
Thhalv10008381m.g, Thhalv10006826m.g, Thhalv10023654m.g, Thhalv10022103m.g, Thhalv10015443m.g, Thhalv10018564m.g, Thhalv10002766m.g, Thhalv10026668m.g, Thhalv10028436m.g, Thhalv10025662m.g, Thhalv10024605m.g, Thhalv10022813m.g, Thhalv10021953m.g, Thhalv10022679m.g, Thhalv10000453m.g, Thhalv10017645m.g, Thhalv10000678m.g, Thhalv10004729m.g, Thhalv10004431m.g, Thhalv10006492m.g, Thhalv10022137m.g, Thhalv10027274m.g, Thhalv10006176m.g, Thhalv10017165m.g, Thhalv10015085m.g,
Thhalv10008078m.g, Thhalv10007527m.g, Thhalv10012339m.g, Thhalv10012939m.g, Thhalv10006315m.g, Thhalv10023139m.g, Thhalv10017661m.g, Thhalv10017706m.g, Thhalv10012048m.g, Thhalv10022817m.g, Thhalv10007056m.g, Thhalv10021841m.g, Thhalv10000726m.g, Thhalv10025601m.g, Thhalv10006060m.g, Thhalv10005252m.g, Thhalv10015712m.g, Thhalv10028042m.g, Thhalv10026817m.g, Thhalv10014248m.g, Thhalv10015563m.g, Thhalv10019322m.g, Thhalv10009172m.g, Thhalv10015286m.g, Thhalv10023726m.g,
Thhalv10017828m.g, Thhalv10026651m.g, Thhalv10016478m.g, Thhalv10024475m.g, Thhalv10008580m.g, Thhalv10009902m.g, Thhalv10010916m.g, Thhalv10021206m.g, Thhalv10026686m.g, Thhalv10006276m.g, Thhalv10000139m.g, Thhalv10006636m.g, Thhalv10016301m.g, Thhalv10003374m.g, Thhalv10024803m.g, Thhalv10012395m.g, Thhalv10000202m.g, Thhalv10004303m.g, Thhalv10017776m.g, Thhalv10000146m.g, Thhalv10003900m.g, Thhalv10004209m.g, Thhalv10012400m.g, Thhalv10024481m.g, Thhalv10001598m.g,
Thhalv10015638m.g, Thhalv10018628m.g, Thhalv10001755m.g, Thhalv10002559m.g, Thhalv10009769m.g, Thhalv10018216m.g, Thhalv10027007m.g, Thhalv10003495m.g, Thhalv10023416m.g, Thhalv10026511m.g, Thhalv10015409m.g, Thhalv10013240m.g, Thhalv10013571m.g, Thhalv10021664m.g, Thhalv10017897m.g, Thhalv10014450m.g, Thhalv10023482m.g, Thhalv10019869m.g, Thhalv10029111m.g, Thhalv10001069m.g, Thhalv10008997m.g, Thhalv10002379m.g, Thhalv10027358m.g, Thhalv10003487m.g, Thhalv10010589m.g,
Thhalv10013367m.g, Thhalv10008201m.g, Thhalv10006319m.g, Thhalv10010397m.g, Thhalv10028771m.g, Thhalv10003323m.g, Thhalv10003747m.g, Thhalv10002827m.g, Thhalv10013809m.g, Thhalv10000558m.g, Thhalv10007516m.g, Thhalv10015567m.g, Thhalv10003845m.g, Thhalv10000186m.g, Thhalv10028007m.g, Thhalv10026923m.g, Thhalv10015803m.g, Thhalv10011302m.g, Thhalv10028711m.g, Thhalv10020852m.g, Thhalv10014294m.g, Thhalv10024051m.g, Thhalv10012303m.g, Thhalv10001842m.g, Thhalv10015882m.g,
Thhalv10016678m.g, Thhalv10023976m.g, Thhalv10013620m.g, Thhalv10018969m.g, Thhalv10018118m.g, Thhalv10016170m.g, Thhalv10005112m.g, Thhalv10015413m.g, Thhalv10008830m.g, Thhalv10018652m.g, Thhalv10020429m.g, Thhalv10026665m.g, Thhalv10020929m.g, Thhalv10009354m.g, Thhalv10026675m.g, Thhalv10011982m.g, Thhalv10022308m.g, Thhalv10027071m.g, Thhalv10011714m.g, Thhalv10026900m.g, Thhalv10018454m.g, Thhalv10020541m.g, Thhalv10013684m.g, Thhalv10026577m.g, Thhalv10019139m.g,
Thhalv10018361m.g, Thhalv10014018m.g, Thhalv10006588m.g, Thhalv10000708m.g, Thhalv10024184m.g, Thhalv10013903m.g, Thhalv10015565m.g, Thhalv10024869m.g, Thhalv10010213m.g, Thhalv10021642m.g, Thhalv10014276m.g, Thhalv10024102m.g, Thhalv10025755m.g, Thhalv10000440m.g, Thhalv10018202m.g, Thhalv10008150m.g, Thhalv10001838m.g, Thhalv10000793m.g, Thhalv10019334m.g, Thhalv10024325m.g, Thhalv10014289m.g, Thhalv10013211m.g, Thhalv10001795m.g, Thhalv10029282m.g, Thhalv10017950m.g,
Thhalv10000557m.g, Thhalv10019917m.g, Thhalv10005781m.g, Thhalv10018285m.g, Thhalv10009296m.g, Thhalv10017249m.g, Thhalv10019186m.g, Thhalv10011307m.g, Thhalv10003204m.g, Thhalv10011303m.g, Thhalv10009515m.g, Thhalv10022362m.g, Thhalv10021050m.g, Thhalv10016827m.g, Thhalv10026037m.g, Thhalv10020736m.g, Thhalv10009915m.g, Thhalv10006630m.g, Thhalv10005766m.g, Thhalv10003983m.g, Thhalv10006171m.g, Thhalv10002009m.g, Thhalv10003428m.g, Thhalv10010984m.g, Thhalv10015184m.g,
Thhalv10010198m.g, Thhalv10011762m.g, Thhalv10012270m.g, Thhalv10005125m.g, Thhalv10002020m.g, Thhalv10021970m.g, Thhalv10009924m.g, Thhalv10022396m.g, Thhalv10011335m.g, Thhalv10021788m.g, Thhalv10013441m.g, Thhalv10005035m.g, Thhalv10020725m.g, Thhalv10005694m.g, Thhalv10026573m.g, Thhalv10025778m.g, Thhalv10010616m.g, Thhalv10026794m.g, Thhalv10000330m.g, Thhalv10004874m.g, Thhalv10009070m.g, Thhalv10007762m.g, Thhalv10015261m.g, Thhalv10028842m.g, Thhalv10028301m.g,
Thhalv10025090m.g, Thhalv10026882m.g, Thhalv10012368m.g, Thhalv10004564m.g, Thhalv10011944m.g, Thhalv10020198m.g, Thhalv10021724m.g, Thhalv10024715m.g, Thhalv10023944m.g, Thhalv10014319m.g, Thhalv10026261m.g, Thhalv10010966m.g, Thhalv10015396m.g, Thhalv10011513m.g, Thhalv10017598m.g, Thhalv10014851m.g, Thhalv10002232m.g, Thhalv10024011m.g, Thhalv10010640m.g, Thhalv10003403m.g, Thhalv10013125m.g, Thhalv10019904m.g, Thhalv10000685m.g, Thhalv10019419m.g, Thhalv10000074m.g,
Thhalv10007194m.g, Thhalv10017114m.g, Thhalv10009435m.g, Thhalv10000418m.g, Thhalv10018456m.g, Thhalv10028185m.g, Thhalv10018057m.g, Thhalv10005293m.g, Thhalv10019272m.g, Thhalv10006088m.g, Thhalv10000748m.g, Thhalv10022428m.g, Thhalv10028523m.g, Thhalv10021598m.g, Thhalv10023900m.g, Thhalv10011752m.g, Thhalv10029518m.g, Thhalv10012929m.g, Thhalv10023018m.g, Thhalv10025592m.g, Thhalv10008595m.g, Thhalv10027339m.g, Thhalv10014503m.g, Thhalv10011721m.g, Thhalv10027326m.g,
Thhalv10004025m.g, Thhalv10006474m.g, Thhalv10012229m.g, Thhalv10013309m.g, Thhalv10027414m.g, Thhalv10019896m.g, Thhalv10020825m.g, Thhalv10023497m.g, Thhalv10012958m.g, Thhalv10009277m.g, Thhalv10013022m.g, Thhalv10026072m.g, Thhalv10022886m.g, Thhalv10018047m.g, Thhalv10021125m.g, Thhalv10022175m.g, Thhalv10028323m.g, Thhalv10019468m.g, Thhalv10013855m.g, Thhalv10027527m.g, Thhalv10007546m.g, Thhalv10022495m.g, Thhalv10021809m.g, Thhalv10027031m.g, Thhalv10015819m.g,
Thhalv10019430m.g, Thhalv10011262m.g, Thhalv10018010m.g, Thhalv10022822m.g, Thhalv10026609m.g, Thhalv10002075m.g, Thhalv10006285m.g, Thhalv10028061m.g, Thhalv10023261m.g, Thhalv10029515m.g, Thhalv10004166m.g, Thhalv10022878m.g, Thhalv10013047m.g, Thhalv10024898m.g, Thhalv10029225m.g, Thhalv10022525m.g, Thhalv10018796m.g, Thhalv10009025m.g, Thhalv10028338m.g, Thhalv10011267m.g, Thhalv10005920m.g, Thhalv10010670m.g, Thhalv10022523m.g, Thhalv10026547m.g, Thhalv10005170m.g,
Thhalv10009596m.g, Thhalv10006694m.g, Thhalv10020076m.g, Thhalv10014336m.g, Thhalv10019473m.g, Thhalv10004502m.g, Thhalv10012619m.g, Thhalv10012298m.g, Thhalv10015721m.g, Thhalv10023558m.g, Thhalv10017741m.g, Thhalv10001110m.g, Thhalv10024397m.g, Thhalv10023199m.g, Thhalv10020176m.g, Thhalv10029197m.g, Thhalv10017019m.g, Thhalv10008923m.g, Thhalv10012009m.g, Thhalv10003979m.g, Thhalv10015533m.g, Thhalv10022412m.g, Thhalv10020409m.g, Thhalv10003071m.g, Thhalv10001848m.g,
Thhalv10015722m.g, Thhalv10008752m.g, Thhalv10010492m.g, Thhalv10010221m.g, Thhalv10006906m.g, Thhalv10015323m.g, Thhalv10025678m.g, Thhalv10010734m.g, Thhalv10026796m.g, Thhalv10005362m.g, Thhalv10007401m.g, Thhalv10027383m.g, Thhalv10024610m.g, Thhalv10018182m.g, Thhalv10026581m.g, Thhalv10004561m.g, Thhalv10002887m.g, Thhalv10024553m.g, Thhalv10001155m.g, Thhalv10011404m.g, Thhalv10021966m.g, Thhalv10002954m.g, Thhalv10014581m.g, Thhalv10015690m.g, Thhalv10001207m.g,
Thhalv10018325m.g, Thhalv10024769m.g, Thhalv10024312m.g, Thhalv10027115m.g, Thhalv10016463m.g, Thhalv10024416m.g, Thhalv10019859m.g, Thhalv10001530m.g, Thhalv10019861m.g, Thhalv10004854m.g, Thhalv10019864m.g, Thhalv10019877m.g, Thhalv10003732m.g, Thhalv10018709m.g, Thhalv10015186m.g, Thhalv10015647m.g, Thhalv10001792m.g, Thhalv10007283m.g, Thhalv10022181m.g, Thhalv10012053m.g, Thhalv10014041m.g, Thhalv10022223m.g, Thhalv10026742m.g, Thhalv10015767m.g, Thhalv10007956m.g,
Thhalv10017916m.g, Thhalv10012055m.g, Thhalv10022812m.g, Thhalv10029488m.g, Thhalv10029259m.g, Thhalv10005697m.g, Thhalv10019634m.g, Thhalv10028328m.g, Thhalv10013482m.g, Thhalv10029248m.g, Thhalv10024426m.g, Thhalv10015797m.g, Thhalv10025580m.g, Thhalv10004596m.g, Thhalv10015731m.g, Thhalv10027401m.g, Thhalv10015814m.g, Thhalv10019590m.g, Thhalv10023628m.g, Thhalv10020963m.g, Thhalv10003519m.g, Thhalv10010580m.g, Thhalv10008828m.g, Thhalv10001867m.g, Thhalv10010075m.g,
Thhalv10008356m.g, Thhalv10026557m.g, Thhalv10000680m.g, Thhalv10006523m.g, Thhalv10003072m.g, Thhalv10017547m.g, Thhalv10004733m.g, Thhalv10013920m.g, Thhalv10025479m.g, Thhalv10020114m.g, Thhalv10004160m.g, Thhalv10002173m.g, Thhalv10020849m.g, Thhalv10027985m.g, Thhalv10002203m.g, Thhalv10022117m.g, Thhalv10002749m.g, Thhalv10013357m.g, Thhalv10023251m.g, Thhalv10026728m.g, Thhalv10012165m.g, Thhalv10006613m.g, Thhalv10012218m.g, Thhalv10012625m.g, Thhalv10017677m.g,
Thhalv10021838m.g, Thhalv10013514m.g, Thhalv10019632m.g, Thhalv10024763m.g, Thhalv10008536m.g, Thhalv10005136m.g, Thhalv10027640m.g, Thhalv10026503m.g, Thhalv10005710m.g, Thhalv10013314m.g, Thhalv10020379m.g, Thhalv10024069m.g, Thhalv10017896m.g, Thhalv10017837m.g, Thhalv10008785m.g, Thhalv10023701m.g, Thhalv10008627m.g, Thhalv10009143m.g, Thhalv10016471m.g, Thhalv10005307m.g, Thhalv10021064m.g, Thhalv10005026m.g, Thhalv10003087m.g, Thhalv10004308m.g, Thhalv10022075m.g,
Thhalv10013413m.g, Thhalv10029253m.g, Thhalv10000483m.g, Thhalv10012678m.g, Thhalv10013420m.g, Thhalv10013819m.g, Thhalv10006278m.g, Thhalv10028219m.g, Thhalv10026431m.g, Thhalv10011580m.g, Thhalv10014347m.g, Thhalv10002972m.g, Thhalv10022086m.g, Thhalv10022098m.g, Thhalv10028089m.g, Thhalv10007648m.g, Thhalv10021534m.g, Thhalv10012635m.g, Thhalv10024112m.g, Thhalv10010924m.g, Thhalv10009035m.g, Thhalv10022314m.g, Thhalv10029172m.g, Thhalv10014839m.g, Thhalv10027753m.g,
Thhalv10025146m.g, Thhalv10020134m.g, Thhalv10014379m.g, Thhalv10019684m.g, Thhalv10028206m.g, Thhalv10022149m.g, Thhalv10012329m.g, Thhalv10021122m.g, Thhalv10024099m.g, Thhalv10009969m.g, Thhalv10012922m.g, Thhalv10019815m.g, Thhalv10008875m.g, Thhalv10009580m.g, Thhalv10021500m.g, Thhalv10004002m.g, Thhalv10014093m.g, Thhalv10018193m.g, Thhalv10013922m.g, Thhalv10021769m.g, Thhalv10020923m.g, Thhalv10014149m.g, Thhalv10016067m.g, Thhalv10021174m.g, Thhalv10010679m.g,
Thhalv10019566m.g, Thhalv10018568m.g, Thhalv10002852m.g, Thhalv10029281m.g, Thhalv10000786m.g, Thhalv10008219m.g, Thhalv10002155m.g, Thhalv10001108m.g, Thhalv10000570m.g, Thhalv10027651m.g, Thhalv10003290m.g, Thhalv10002537m.g, Thhalv10017148m.g, Thhalv10018033m.g, Thhalv10011291m.g, Thhalv10007969m.g, Thhalv10018116m.g, Thhalv10021864m.g, Thhalv10020562m.g, Thhalv10013284m.g, Thhalv10010024m.g, Thhalv10003360m.g, Thhalv10010811m.g, Thhalv10006633m.g, Thhalv10026093m.g,
Thhalv10012709m.g, Thhalv10002126m.g, Thhalv10007955m.g, Thhalv10028085m.g, Thhalv10006311m.g, Thhalv10015138m.g, Thhalv10010988m.g, Thhalv10026952m.g, Thhalv10002826m.g, Thhalv10019443m.g, Thhalv10013871m.g, Thhalv10012237m.g, Thhalv10028229m.g, Thhalv10001790m.g, Thhalv10008443m.g, Thhalv10011495m.g, Thhalv10024559m.g, Thhalv10005842m.g, Thhalv10008387m.g, Thhalv10013599m.g, Thhalv10013226m.g, Thhalv10022716m.g, Thhalv10019744m.g, Thhalv10014201m.g, Thhalv10000090m.g,
Thhalv10015503m.g, Thhalv10025712m.g, Thhalv10016543m.g, Thhalv10015333m.g, Thhalv10026995m.g, Thhalv10016472m.g, Thhalv10026874m.g, Thhalv10015599m.g, Thhalv10022011m.g, Thhalv10020647m.g, Thhalv10019327m.g, Thhalv10009947m.g, Thhalv10024713m.g, Thhalv10014118m.g, Thhalv10026257m.g, Thhalv10012856m.g, Thhalv10014455m.g, Thhalv10008406m.g, Thhalv10022625m.g, Thhalv10003517m.g, Thhalv10027375m.g, Thhalv10022744m.g, Thhalv10020048m.g, Thhalv10007409m.g, Thhalv10024555m.g,
Thhalv10003670m.g
